A KEGG organism pathway
Organism: Shewanella psychrotolerans (Prokaryotes > Bacteria > other Gammaproteobacteria > Shewanella)
The steps and any description are KEGG's general ones. This genome's genes are matched to them by orthology.
Only part of this genome's gene assignments is listed here.

[Reaction sequence 1]
1) Acetyl-CoA <=> Acetyl phosphate. Acetyl-CoA + Orthophosphate <=> CoA + Acetyl phosphate (R00230, EC 2.3.1.8). Catalysed by phosphate acetyltransferase: pta (K0I62_07390).
2) Acetyl phosphate <=> Acetate. ATP + Acetate <=> ADP + Acetyl phosphate (R00315, EC 2.7.2.1). Catalysed by acetate kinase: ackA (K0I62_07395).

[Further reactions]
* Taurine => 5-L-Glutamyl-taurine. (5-L-Glutamyl)-peptide + Taurine <=> Peptide + 5-L-Glutamyl-taurine (R01687, EC 2.3.2.2). Catalysed by gamma-glutamyltranspeptidase / glutathione hydrolase: ggt (K0I62_11230).
* L-Alanine <=> Pyruvate. L-Alanine + NAD+ + H2O <=> Pyruvate + Ammonia + NADH + H+ (R00396, EC 1.4.1.1). Catalysed by alanine dehydrogenase: ald (K0I62_09155).

Name of this pathway: Taurine and hypotaurine metabolism - Shewanella psychrotolerans
KEGG pathway spsj00430
Class: Metabolism > Metabolism of other amino acids

[Modules complete in this genome]
* Phosphate acetyltransferase-acetate kinase pathway, acetyl-CoA => acetate (M00579)
